Bostr.3288s0110 targets
Boechera stricta, PlantRegMap

Method: promoter motif matches that lie in conserved elements or pass the FunTFBS conservation filter

Targets with a functional binding site (FunTFBS) (41):
Bostr.13671s0306 Bostr.28625s0186 Bostr.19424s0293 Bostr.22252s0366 Bostr.0697s0011 Bostr.26675s0273 Bostr.13158s0245 Bostr.3148s0169 Bostr.26527s0106 Bostr.29223s0034 Bostr.25993s0058 Bostr.25463s0384 Bostr.0568s0426 Bostr.23794s0127 Bostr.2199s0004 Bostr.20903s0085 Bostr.2128s0139 Bostr.29827s0202 Bostr.18473s0225 Bostr.14419s0037 Bostr.15697s0180 Bostr.15697s0030 Bostr.13129s0486 Bostr.10273s0177 Bostr.5224s0002
Bostr.2199s0001 Bostr.27895s0063 Bostr.20903s0084 Bostr.10040s0065 Bostr.13158s0152 Bostr.20055s0077 Bostr.23794s0215 Bostr.25993s0154 Bostr.25542s0003 Bostr.3148s0119 Bostr.7867s1508 Bostr.19424s0532 Bostr.13129s0192 Bostr.25219s0550 Bostr.13671s0161 Bostr.25993s0138

Targets with a motif in a conserved element (228):
Bostr.25542s0184, Bostr.12659s0331, Bostr.18351s0283, Bostr.13671s0233, Bostr.2902s0019, Bostr.13158s0171, Bostr.0697s0148, Bostr.7867s1589, Bostr.13671s0404, Bostr.0568s0008, Bostr.13129s0504, Bostr.25219s0506, Bostr.13404s0056, Bostr.7867s0218, Bostr.22252s0140, Bostr.23794s0193, Bostr.2902s0178, Bostr.28625s0136, Bostr.0556s0760, Bostr.23794s0349, Bostr.7867s0179, Bostr.29827s0232, Bostr.16335s0015, Bostr.5022s0026, Bostr.15774s0205,
Bostr.26833s0435, Bostr.27991s0108, Bostr.1460s0193, Bostr.23794s0745, Bostr.20332s0005, Bostr.19046s0060, Bostr.13158s0224, Bostr.7867s0246, Bostr.0597s0009, Bostr.0124s0048, Bostr.15697s0185, Bostr.2902s0258, Bostr.7867s0873, Bostr.0597s0011, Bostr.0597s0010, Bostr.13129s0300, Bostr.29514s0037, Bostr.29344s0005, Bostr.15774s0157, Bostr.28625s0180, Bostr.12659s0374, Bostr.13208s0043, Bostr.2902s0092, Bostr.6864s0057, Bostr.2570s0182,
Bostr.3053s0001, Bostr.0556s0338, Bostr.5325s0122, Bostr.26833s0418, Bostr.26527s0411, Bostr.26833s0106, Bostr.7200s0122, Bostr.23794s0424, Bostr.28794s0011, Bostr.12659s0315, Bostr.19424s0624, Bostr.18473s0161, Bostr.23794s0837, Bostr.27895s0089, Bostr.25463s0103, Bostr.0697s0067, Bostr.0556s0601, Bostr.7867s0237, Bostr.0568s0266, Bostr.25463s0370, Bostr.26675s0289, Bostr.26833s0487, Bostr.26527s0142, Bostr.26527s0286, Bostr.0556s0686,
Bostr.8819s0174, Bostr.3288s0055, Bostr.2983s0109, Bostr.12659s0203, Bostr.7867s0071, Bostr.0568s0009, Bostr.26833s0032, Bostr.2128s0096, Bostr.25219s0098, Bostr.3359s0008, Bostr.25993s0065, Bostr.30275s0406, Bostr.12659s0163, Bostr.19424s0608, Bostr.10273s0473, Bostr.23794s0386, Bostr.0568s0464, Bostr.19424s0832, Bostr.20903s0010, Bostr.25219s0343, Bostr.30275s0385, Bostr.29268s0013, Bostr.13208s0002, Bostr.26833s0762, Bostr.1460s0062,
Bostr.25463s0156, Bostr.2392s0029, Bostr.15774s0102, Bostr.19424s0232, Bostr.18473s0096, Bostr.2902s0266, Bostr.7128s0392, Bostr.0556s0279, Bostr.20129s0070, Bostr.24561s0001, Bostr.0568s0362, Bostr.23794s0217, Bostr.26326s0030, Bostr.13671s0278, Bostr.13671s0476, Bostr.19424s0562, Bostr.7128s0082, Bostr.7867s0230, Bostr.23794s0476, Bostr.26959s0373, Bostr.15774s0318, Bostr.20129s0434, Bostr.26833s0312, Bostr.5224s0015, Bostr.7200s0019,
Bostr.20505s0039, Bostr.30275s0390, Bostr.13175s0051, Bostr.0568s0024, Bostr.25993s0555, Bostr.18351s0132, Bostr.29344s0010, Bostr.2570s0201, Bostr.25993s0460, Bostr.7867s0942, Bostr.7128s0475, Bostr.7867s1203, Bostr.27991s0027, Bostr.25542s0030, Bostr.26527s0265, Bostr.11793s0115, Bostr.20129s0212, Bostr.3053s0005, Bostr.15774s0121, Bostr.13208s0001, Bostr.20129s0175, Bostr.22157s0066, Bostr.10273s0132, Bostr.1460s0003, Bostr.25993s0440,
Bostr.1460s0045, Bostr.6758s0056, Bostr.20129s0500, Bostr.5325s0125, Bostr.1460s0051, Bostr.20129s0524, Bostr.10040s0330, Bostr.7867s0500, Bostr.20055s0038, Bostr.25542s0169, Bostr.20129s0506, Bostr.12302s0164, Bostr.13175s0085, Bostr.13129s0419, Bostr.7867s0245, Bostr.0568s0188, Bostr.18473s0348, Bostr.26675s0064, Bostr.0568s0234, Bostr.26326s0106, Bostr.5776s0002, Bostr.4824s0051, Bostr.19424s1102, Bostr.25463s0116, Bostr.25463s0252,
Bostr.15774s0114, Bostr.22252s0067, Bostr.23794s0185, Bostr.1040s0072, Bostr.10273s0472, Bostr.7128s0530, Bostr.3053s0019, Bostr.19424s0916, Bostr.13671s0042, Bostr.7867s0499, Bostr.3053s0002, Bostr.18351s0165, Bostr.2128s0151, Bostr.26833s0311, Bostr.19424s0762, Bostr.21942s0013, Bostr.25542s0240, Bostr.13129s0077, Bostr.28625s0158, Bostr.0597s0019, Bostr.22252s0195, Bostr.10089s0033, Bostr.20129s0069, Bostr.20129s0485, Bostr.2902s0313,
Bostr.6864s0086, Bostr.29827s0248, Bostr.26833s0976, Bostr.10199s0098, Bostr.19424s0211, Bostr.28243s0008, Bostr.15697s0022, Bostr.18473s0104, Bostr.15697s0115, Bostr.7867s1374, Bostr.0568s0023, Bostr.19424s0028, Bostr.20903s0206, Bostr.0556s0173, Bostr.19424s0027, Bostr.2021s0106, Bostr.15697s0409, Bostr.26675s0223, Bostr.5325s0135, Bostr.19424s1054, Bostr.5224s0014, Bostr.6864s0237, Bostr.13671s0071, Bostr.3288s0005, Bostr.23794s0580,
Bostr.0556s0139, Bostr.0697s0060, Bostr.26833s0434
